Photosynthesis > photophosphorylation > photosystem II > PS-II complex > reaction center complex > component D2/PsbD
Chenopodium quinoa, MapMan bin assignment (PLAZA 5.0)

Identifier: 1.1.1.2.1.2
Parent bin: Photosynthesis > photophosphorylation > photosystem II > PS-II complex > reaction center complex

Genes assigned to this bin (3):
- AUR62024084
- AUR62039623
- AUR62039871
